Pathway: Phenylalanine metabolism - Thermococcus sp. 2319x1
KEGG pathway thv00360
Organism: Thermococcus sp. 2319x1 (Prokaryotes > Archaea > Methanobacteriota > Thermococcus)
Genes are placed on KEGG's reference pathway by orthology. The organism may not use every step.
Class: Metabolism > Amino acid metabolism

[Reactions]
Phenylpyruvate <=> L-Phenylalanine. L-Phenylalanine + 2-Oxoglutarate <=> Phenylpyruvate + L-Glutamate (R00694, EC 2.6.1.1, 2.6.1.9). Catalysed by aspartate aminotransferase: ADU37_CDS10220, ADU37_CDS13830; histidinol-phosphate aminotransferase: ADU37_CDS15670, ADU37_CDS15930.
2-Phenylacetamide => Phenylacetic acid. 2-Phenylacetamide + H2O <=> Phenylacetic acid + Ammonia (R02540, EC 3.5.1.4). Catalysed by amidase: ADU37_CDS08140.
